# Lysosome - Culex quinquefasciatus (southern house mosquito)
KEGG pathway cqu04142
Organism: Culex quinquefasciatus (southern house mosquito) (Eukaryotes > Animals > Insects > Diptera)
The steps and any description are KEGG's general ones. This genome's genes are matched to them by orthology.
Class: Cellular Processes > Transport and catabolism

[Genes]
  CpipJ_CPIJ014882: clathrin heavy chain [K04646]
  CpipJ_CPIJ017980: adaptin, alpha/gamma/epsilon [K11824]
  CpipJ_CPIJ003697: clathrin coat assembly protein AP50 [K11826]
  CpipJ_CPIJ009504: clathrin coat assembly protein AP17 [K11827]
  CpipJ_CPIJ012751: apl5 protein [K12396]
  CpipJ_CPIJ009748: Beta3 protein [K12397]
  CpipJ_CPIJ009776: AP-2 complex subunit mu [K12398]
  CpipJ_CPIJ015896: clathrin coat assembly protein AP17 [K12399]
  CpipJ_CPIJ008381: RT14 protein [K20185]
  CpipJ_CPIJ011979: conserved hypothetical protein [K16750]
  CpipJ_CPIJ013222: conserved hypothetical protein [K20186]
  CpipJ_CPIJ008745: cappuccino [K08366]
  CpipJ_CPIJ020225: conserved hypothetical protein [K20188]
  CpipJ_CPIJ004860: conserved hypothetical protein [K20002]
  CpipJ_CPIJ011681: synaptosomal-associated protein 29 [K08509]
  CpipJ_CPIJ013677: sulfatase-modifying factor 1 [K13444; EC 1.8.3.7]
  CpipJ_CPIJ005729: N-acetylglucosamine-1-phosphotransferase [K08239; EC 2.7.8.17]
  CpipJ_CPIJ008495: conserved hypothetical protein [K06564]
  CpipJ_CPIJ002160: conserved hypothetical protein [K12384]
  CpipJ_CPIJ002049: adaptin, alpha/gamma/epsilon [K12391]
  CpipJ_CPIJ018379: adaptin, alpha/gamma/epsilon [K12391]
  CpipJ_CPIJ001176: coatomer, gamma-subunit [K12392]
  CpipJ_CPIJ018003: conserved hypothetical protein [K12393]
  CpipJ_CPIJ007373: AP-1 complex subunit theta-1 [K12394]
  CpipJ_CPIJ011151: conserved hypothetical protein [K12404]
  CpipJ_CPIJ014801: conserved hypothetical protein [K19026]
  CpipJ_CPIJ001881: conserved hypothetical protein [K19027]
  CpipJ_CPIJ001705: cln3/battenin [K12389]
  CpipJ_CPIJ011219: vacuolar protein sorting-associated protein 29 [K18467]
  CpipJ_CPIJ018730: vacuolar sorting protein [K18468]
  CpipJ_CPIJ011277: vacuolar protein sorting-associated protein 26B-B [K18466]
  CpipJ_CPIJ009089: ras-related protein Rab-7 [K07897; EC 3.6.5.2]
  CpipJ_CPIJ007772: ATP synthase alpha subunit vacuolar [K02145; EC 7.1.2.2]
  CpipJ_CPIJ003418: V-type ATP synthase beta chain [K02147]
  CpipJ_CPIJ014699: vacuolar ATP synthase subunit B [K02147]
  CpipJ_CPIJ002067: vacuolar ATP synthase subunit C [K02148]
  CpipJ_CPIJ009338: V-type ATP synthase subunit D [K02149]
  CpipJ_CPIJ009339: vacuolar ATP synthase subunit D [K02149]
  CpipJ_CPIJ015086: ATP synthase subunit d [K02149]
  CpipJ_CPIJ015087: ATP synthase subunit d [K02149]
  CpipJ_CPIJ006751: vacuolar ATP synthase subunit e [K02150]
  CpipJ_CPIJ016432: vacuolar ATP synthase subunit F [K02151]
  CpipJ_CPIJ006975: vacuolar ATP synthase subunit g [K02152]
  CpipJ_CPIJ013849: vacuolar ATP synthase subunit g [K02152]
  CpipJ_CPIJ002428: vacuolar ATP synthase subunit H [K02144]
  CpipJ_CPIJ003274: vacuolar proton translocating ATPase 116 kDa subunit a 1 [K02154]
  CpipJ_CPIJ005774: vacuolar proton ATPase [K02154]
  CpipJ_CPIJ017010: vacuolar proton translocating ATPase 116 kDa subunit a 1 [K02154]
  CpipJ_CPIJ004794: vacuolar ATP synthase 21 kDa proteolipid subunit [K03661]
  CpipJ_CPIJ011018: conserved hypothetical protein [K02155]
  CpipJ_CPIJ009947: vacuolar ATP synthase subunit ac39 [K02146]
  CpipJ_CPIJ013144: vacuolar ATPase M9 [K02153]
  CpipJ_CPIJ015460: vacuolar ATP synthase subunit S1 [K03662]
  CpipJ_CPIJ008792: rabconnectin [K24155]
  CpipJ_CPIJ003057: conserved hypothetical protein [K24628]
  CpipJ_CPIJ003096: WD repeat protein 7 [K24738]
  CpipJ_CPIJ013416: nucleolar protein c7b [K25442]
  CpipJ_CPIJ011990: conserved hypothetical protein [K06528]
  CpipJ_CPIJ007958: conserved hypothetical protein [K28774]
  CpipJ_CPIJ000907: tetraspanin 29fb [K06497]
  CpipJ_CPIJ002008: tetraspanin F139 [K06497]
  CpipJ_CPIJ002009: tetraspanin [K06497]
  CpipJ_CPIJ010984: tetraspanin [K06497]
  CpipJ_CPIJ011268: tetraspanin [K06497]
  CpipJ_CPIJ010714: conserved hypothetical protein [K08515]
  CpipJ_CPIJ016035: ADP-ribosylation factor [K07955]
  CpipJ_CPIJ003605: vacuolar membrane protein pep11 [K20179]
  CpipJ_CPIJ001065: vacuolar protein sorting vps16 [K20180]
  CpipJ_CPIJ005021: vacuolar protein sorting-associated protein 18 [K20181]
  CpipJ_CPIJ015589: conserved hypothetical protein [K20181]
  CpipJ_CPIJ013822: vacuolar protein sorting-associated protein 33A [K20182]
  CpipJ_CPIJ009985: conserved hypothetical protein [K20183]
  CpipJ_CPIJ010406: light protein [K20184]
  CpipJ_CPIJ010595: MSTP096 [K20818]
  CpipJ_CPIJ014974: conserved hypothetical protein [K20819]
  CpipJ_CPIJ005589: conserved hypothetical protein [K20820]
  CpipJ_CPIJ015274: conserved hypothetical protein [K20821]
  CpipJ_CPIJ010492: conserved hypothetical protein [K20822]
  CpipJ_CPIJ004787: FKBP12-rapamycin complex-associated protein [K07203; EC 2.7.11.1]
  CpipJ_CPIJ004643: raptor1a [K07204]
  CpipJ_CPIJ006285: regulatory-associated protein of mTOR [K07204]
  CpipJ_CPIJ009254: conserved hypothetical protein [K07204]
  CpipJ_CPIJ012745: WD repeat protein pop3 [K08266]
  CpipJ_CPIJ012746: vegetatible incompatibility protein HET-E-1 [K08266]
  CpipJ_CPIJ009622: conserved hypothetical protein [K20403]
  CpipJ_CPIJ007526: GTP-binding protein GTR1 [K16185]
  CpipJ_CPIJ002059: GTP-binding protein GTR2 [K16186]
  CpipJ_CPIJ017417: conserved hypothetical protein [K20397]
  CpipJ_CPIJ011264: mitogen-activated protein-binding protein-interacting protein [K20398]
  CpipJ_CPIJ009430: mitogen-activated protein kinase kinase 1-interacting protein 1 [K04370]
  CpipJ_CPIJ014786: conserved hypothetical protein [K20399]
  CpipJ_CPIJ007491: conserved hypothetical protein [K16344]
  CpipJ_CPIJ000466: conserved hypothetical protein [K27947]
  CpipJ_CPIJ016045: conserved hypothetical protein [K28455]
  CpipJ_CPIJ007767: SAC domain-containing protein 3 [K22913; EC 3.1.3.-]
  CpipJ_CPIJ000061: conserved hypothetical protein [K10532; EC 2.3.1.78]
  CpipJ_CPIJ011507: mucolipin-3 [K04994]
  CpipJ_CPIJ017475: conserved hypothetical protein [K12307]
  CpipJ_CPIJ017476: conserved hypothetical protein [K12307]
  CpipJ_CPIJ017477: conserved hypothetical protein [K12307]
  CpipJ_CPIJ008618: chloride channel protein 7 [K05016]
  CpipJ_CPIJ016093: conserved hypothetical protein [K23863]
  CpipJ_CPIJ016094: conserved hypothetical protein [K23863]
  CpipJ_CPIJ004884: niemann-pick C1 [K12385]
  CpipJ_CPIJ014970: niemann-Pick C1 protein [K12385]
  CpipJ_CPIJ000782: conserved hypothetical protein [K13443]
  CpipJ_CPIJ002736: conserved hypothetical protein [K13443]
  CpipJ_CPIJ002737: MPA2 allergen [K13443]
  CpipJ_CPIJ002738: conserved hypothetical protein [K13443]
  CpipJ_CPIJ002739: conserved hypothetical protein [K13443]
  CpipJ_CPIJ002740: conserved hypothetical protein [K13443]
  CpipJ_CPIJ002741: conserved hypothetical protein [K13443]
  CpipJ_CPIJ002742: conserved hypothetical protein [K13443]
  CpipJ_CPIJ002743: conserved hypothetical protein [K13443]
  CpipJ_CPIJ002744: conserved hypothetical protein [K13443]
  CpipJ_CPIJ002745: conserved hypothetical protein [K13443]
  CpipJ_CPIJ002746: conserved hypothetical protein [K13443]
  CpipJ_CPIJ002747: conserved hypothetical protein [K13443]
  CpipJ_CPIJ004652: conserved hypothetical protein [K13443]
  CpipJ_CPIJ005750: conserved hypothetical protein [K13443]
  CpipJ_CPIJ005751: conserved hypothetical protein [K13443]
  CpipJ_CPIJ005968: conserved hypothetical protein [K13443]
  CpipJ_CPIJ012180: conserved hypothetical protein [K13443]
  CpipJ_CPIJ013180: conserved hypothetical protein [K13443]
  CpipJ_CPIJ013182: conserved hypothetical protein [K13443]
  CpipJ_CPIJ018326: conserved hypothetical protein [K13443]
  CpipJ_CPIJ009791: abc transporter [K05648]
  CpipJ_CPIJ010815: vacuolar protein sorting-associated protein [K19525]
  CpipJ_CPIJ005418: oxysterol binding protein [K20456]
  CpipJ_CPIJ014929: oxysterol-binding protein 1a [K20174]
  CpipJ_CPIJ000779: equilibrative nucleoside transporter [K15014]
  CpipJ_CPIJ006361: equilibrative nucleoside transporter [K15014]
  CpipJ_CPIJ002058: conserved hypothetical protein [K14209]
  CpipJ_CPIJ003511: proton-coupled amino acid transporter 1 [K14209]
  CpipJ_CPIJ006318: proton-coupled amino acid transporter 1 [K14209]
  CpipJ_CPIJ007170: amino acid transporter [K14209]
  CpipJ_CPIJ007171: proton-coupled amino acid transporter 1 [K14209]
  CpipJ_CPIJ011039: amino acid transporter [K14209]
  CpipJ_CPIJ011040: proton-coupled amino acid transporter 1 [K14209]
  CpipJ_CPIJ011041: amino acid transporter [K14209]
  CpipJ_CPIJ011435: amino acid transporter [K14209]
  CpipJ_CPIJ011438: amino acid transporter [K14209]
  CpipJ_CPIJ011439: proton-coupled amino acid transporter 1 [K14209]
  CpipJ_CPIJ013992: amino acid transporter [K14209]
  CpipJ_CPIJ013993: amino acid transporter [K14209]
  CpipJ_CPIJ013994: proton-coupled amino acid transporter 1 [K14209]
  CpipJ_CPIJ002353: cystinosin [K12386]
  CpipJ_CPIJ008456: cystinosin [K12386]
  CpipJ_CPIJ004177: sodium-dependent phosphate transporter [K12301]
  CpipJ_CPIJ005703: inorganic phosphate cotransporter [K12301]
  CpipJ_CPIJ000566: conserved hypothetical protein [K01363; EC 3.4.22.1]
  CpipJ_CPIJ000574: cathepsin L [K01363; EC 3.4.22.1]
  CpipJ_CPIJ000575: oryzain gamma chain [K01363; EC 3.4.22.1]
  CpipJ_CPIJ000577: cathepsin B [K01363; EC 3.4.22.1]
  CpipJ_CPIJ001239: cathepsin B [K01363; EC 3.4.22.1]
  CpipJ_CPIJ001240: cathepsin B-like thiol protease [K01363; EC 3.4.22.1]
  CpipJ_CPIJ015761: cathepsin B [K01363; EC 3.4.22.1]
  CpipJ_CPIJ015762: cathepsin B [K01363; EC 3.4.22.1]
  CpipJ_CPIJ017185: lysosomal aspartic protease [K01379; EC 3.4.23.5]
  CpipJ_CPIJ006471: cathepsin l [K01365; EC 3.4.22.15]
  CpipJ_CPIJ003336: beta-galactosidase [K12309; EC 3.2.1.23]
  CpipJ_CPIJ003337: beta-galactosidase [K12309; EC 3.2.1.23]
  CpipJ_CPIJ003338: beta-galactosidase [K12309; EC 3.2.1.23]
  CpipJ_CPIJ005343: glucosylceramidase [K01201; EC 3.2.1.45]
  CpipJ_CPIJ014499: conserved hypothetical protein [K01217; EC 3.2.1.76]
  CpipJ_CPIJ002066: alpha-galactosidase A [K01204; EC 3.2.1.49]
  CpipJ_CPIJ005600: alpha-N-acetylgalactosaminidase [K01204; EC 3.2.1.49]
  CpipJ_CPIJ015627: alpha-N-acetyl glucosaminidase [K01205; EC 3.2.1.50]
  CpipJ_CPIJ001433: conserved hypothetical protein [K01195; EC 3.2.1.31]
  CpipJ_CPIJ002104: plasma alpha-L-fucosidase [K01206; EC 3.2.1.51]
  CpipJ_CPIJ001041: chitooligosaccharidolytic beta-N-acetylglucosaminidase [K12373; EC 3.2.1.52]
  CpipJ_CPIJ013476: chitooligosaccharidolytic beta-N-acetylglucosaminidase [K12373; EC 3.2.1.52]
  CpipJ_CPIJ013477: beta-hexosaminidase [K12373; EC 3.2.1.52]
  CpipJ_CPIJ016910: beta-hexosaminidase b [K12373; EC 3.2.1.52]
  CpipJ_CPIJ016911: beta-hexosaminidase beta chain [K12373; EC 3.2.1.52]
  CpipJ_CPIJ012655: beta-mannosidase [K01192; EC 3.2.1.25]
  CpipJ_CPIJ015654: lysosomal alpha-mannosidase [K12311; EC 3.2.1.24]
  CpipJ_CPIJ015655: lysosomal alpha-mannosidase [K12311; EC 3.2.1.24]
  CpipJ_CPIJ015656: lysosomal alpha-mannosidase [K12311; EC 3.2.1.24]
  CpipJ_CPIJ018328: hyaluronidase [K01197; EC 3.2.1.35]
  CpipJ_CPIJ018329: hyaluronidase [K01197; EC 3.2.1.35]
  CpipJ_CPIJ006774: arylsulfatase B [K01135; EC 3.1.6.12]
  CpipJ_CPIJ006775: arylsulfatase b [K01135; EC 3.1.6.12]
  CpipJ_CPIJ011047: arylsulfatase b [K01135; EC 3.1.6.12]
  CpipJ_CPIJ000745: N-acetylglucosamine-6-sulfatase [K01137; EC 3.1.6.14]
  CpipJ_CPIJ004938: iduronate 2-sulfatase [K01136; EC 3.1.6.13]
  CpipJ_CPIJ010201: heparan n-sulfatase [K01565; EC 3.10.1.1]
  CpipJ_CPIJ002715: lipase 3 [K01052; EC 3.1.1.13]
  CpipJ_CPIJ002716: lipase 1 [K01052; EC 3.1.1.13]
  CpipJ_CPIJ002718: lipase 3 [K01052; EC 3.1.1.13]
  CpipJ_CPIJ002719: lipase 1 [K01052; EC 3.1.1.13]
  CpipJ_CPIJ002720: lysosomal acid lipase [K01052; EC 3.1.1.13]
  CpipJ_CPIJ002721: lysosomal acid lipase [K01052; EC 3.1.1.13]
  CpipJ_CPIJ002723: lysosomal acid lipase [K01052; EC 3.1.1.13]
  CpipJ_CPIJ002724: lysosomal acid lipase [K01052; EC 3.1.1.13]
  CpipJ_CPIJ002726: lipase 3 [K01052; EC 3.1.1.13]
  CpipJ_CPIJ005348: lipase 3 [K01052; EC 3.1.1.13]
  CpipJ_CPIJ005481: lipase 1 [K01052; EC 3.1.1.13]
  CpipJ_CPIJ010976: phosphatidylcholine-sterol acyltransferase [K06129; EC 3.1.1.5]
  CpipJ_CPIJ010977: phosphatidylcholine-sterol acyltransferase [K06129; EC 3.1.1.5]
  CpipJ_CPIJ010978: phosphatidylcholine-sterol acyltransferase [K06129; EC 3.1.1.5]
  CpipJ_CPIJ010979: phosphatidylcholine-sterol acyltransferase [K06129; EC 3.1.1.5]
  CpipJ_CPIJ015966: deoxyribonuclease-2-alpha [K01158; EC 3.1.22.1]
  CpipJ_CPIJ004002: prostatic acid phosphatase [K14410; EC 3.1.3.2]
  CpipJ_CPIJ004003: acid phosphatase-1 [K14410; EC 3.1.3.2]
  CpipJ_CPIJ007697: testicular acid phosphatase [K14410; EC 3.1.3.2]
  CpipJ_CPIJ008635: lysosomal acid phosphatase [K14410; EC 3.1.3.2]
  CpipJ_CPIJ011317: lysosomal acid phosphatase [K14410; EC 3.1.3.2]
  CpipJ_CPIJ016005: acid phosphatase-1 [K14410; EC 3.1.3.2]
  CpipJ_CPIJ010127: sphingomyelin phosphodiesterase [K12350; EC 3.1.4.12]
  CpipJ_CPIJ012158: sphingomyelin phosphodiesterase [K12350; EC 3.1.4.12]
  CpipJ_CPIJ012159: sphingomyelin phosphodiesterase [K12350; EC 3.1.4.12]
  CpipJ_CPIJ012160: sphingomyelin phosphodiesterase [K12350; EC 3.1.4.12]
  CpipJ_CPIJ012161: sphingomyelin phosphodiesterase [K12350; EC 3.1.4.12]
  CpipJ_CPIJ008337: N(4)-(Beta-N-acetylglucosaminyl)-L-asparaginase [K01444; EC 3.5.1.26]
  CpipJ_CPIJ012618: N(4)-(Beta-N-acetylglucosaminyl)-L-asparaginase [K01444; EC 3.5.1.26]
  CpipJ_CPIJ015646: N(4)-(Beta-N-acetylglucosaminyl)-L-asparaginase [K01444; EC 3.5.1.26]
  CpipJ_CPIJ014133: saposin [K12382]
  CpipJ_CPIJ012558: conserved hypothetical protein [K12383]
  CpipJ_CPIJ001043: palmitoyl-protein thioesterase 1 [K01074; EC 3.1.2.22]
  CpipJ_CPIJ002498: lysosomal thioesterase PPT2 [K01074; EC 3.1.2.22]
  CpipJ_CPIJ015442: conserved hypothetical protein
  CpipJ_CPIJ015443: conserved hypothetical protein
